# Solute transport

Organism: Chlamydomonas reinhardtii
Source: MapMan bin assignment (PLAZA 5.0)

Solute transport > primary active transport (70):
- CHLRE_08g369850v5 (uncharacterized protein)
- CHLRE_13g564900v5 (uncharacterized protein)
- CHLRE_11g467705v5 (uncharacterized protein)
- CHLRE_01g027800v5 (uncharacterized protein)
- CHLRE_10g461050v5 (uncharacterized protein)
- CHLRE_03g151400v5 (uncharacterized protein)
- CHLRE_02g145100v5 (uncharacterized protein)
- CHLRE_10g439000v5 (uncharacterized protein)
- CHLRE_10g443000v5 (uncharacterized protein)
- CHLRE_07g316992v5 (uncharacterized protein)
- CHLRE_03g164600v5 (uncharacterized protein)
- CHLRE_16g692300v5 (uncharacterized protein)
- CHLRE_05g242350v5 (uncharacterized protein)
- CHLRE_17g720400v5 (uncharacterized protein)
- CHLRE_17g723500v5 (uncharacterized protein)
- CHLRE_17g721000v5 (uncharacterized protein)
- CHLRE_10g446550v5 (uncharacterized protein)
- CHLRE_14g618400v5 (uncharacterized protein)
- CHLRE_02g103250v5 (uncharacterized protein)
- CHLRE_12g561550v5 (uncharacterized protein)
- CHLRE_10g422201v5 (uncharacterized protein)
- CHLRE_12g536000v5 (uncharacterized protein)
- CHLRE_09g388850v5 (uncharacterized protein)
- CHLRE_16g655450v5 (uncharacterized protein)
- CHLRE_17g744447v5 (uncharacterized protein)
- CHLRE_06g263950v5 (uncharacterized protein)
- CHLRE_01g036350v5 (uncharacterized protein)
- CHLRE_02g076350v5 (uncharacterized protein)
- CHLRE_07g327800v5 (uncharacterized protein)
- CHLRE_17g734500v5 (uncharacterized protein)
- CHLRE_16g682369v5 (uncharacterized protein)
- CHLRE_04g220350v5 (uncharacterized protein)
- CHLRE_02g077951v5 (uncharacterized protein)
- CHLRE_09g395750v5 (uncharacterized protein)
- CHLRE_09g402500v5 (uncharacterized protein)
- CHLRE_09g406400v5 (uncharacterized protein)
- CHLRE_17g727650v5 (uncharacterized protein)
- CHLRE_12g547300v5 (uncharacterized protein)
- CHLRE_12g500600v5 (uncharacterized protein)
- CHLRE_09g394436v5 (uncharacterized protein)
- CHLRE_12g536050v5 (uncharacterized protein)
- CHLRE_06g250250v5 (uncharacterized protein)
- CHLRE_16g681750v5 (uncharacterized protein)
- CHLRE_03g174050v5 (uncharacterized protein)
- CHLRE_03g176250v5 (uncharacterized protein)
- CHLRE_12g505350v5 (uncharacterized protein)
- CHLRE_12g529100v5 (uncharacterized protein)
- CHLRE_01g044050v5 (uncharacterized protein)
- CHLRE_04g228650v5 (uncharacterized protein)
- CHLRE_04g224500v5 (uncharacterized protein)
- CHLRE_02g083354v5 (uncharacterized protein)
- CHLRE_11g467597v5 (uncharacterized protein)
- CHLRE_10g459200v5 (uncharacterized protein)
- CHLRE_03g165050v5 (uncharacterized protein)
- CHLRE_04g224400v5 (uncharacterized protein)
- CHLRE_06g257450v5 (uncharacterized protein)
- CHLRE_06g278300v5 (uncharacterized protein)
- CHLRE_02g093700v5 (uncharacterized protein)
- CHLRE_10g424775v5 (uncharacterized protein)
- CHLRE_08g369720v5 (uncharacterized protein)
- CHLRE_16g656500v5 (uncharacterized protein)
- CHLRE_09g405050v5 (uncharacterized protein)
- CHLRE_12g540650v5 (uncharacterized protein)
- CHLRE_02g096000v5 (uncharacterized protein)
- CHLRE_11g467795v5 (uncharacterized protein)
- CHLRE_11g468550v5 (uncharacterized protein)
- CHLRE_01g001350v5 (uncharacterized protein)
- CHLRE_12g530900v5 (uncharacterized protein)
- CHLRE_07g356750v5 (uncharacterized protein)
- CHLRE_15g637761v5 (uncharacterized protein)

Solute transport > carrier-mediated transport (248):
CHLRE_01g000150v5, CHLRE_01g000950v5, CHLRE_01g007450v5, CHLRE_01g007737v5, CHLRE_01g007901v5, CHLRE_01g014150v5, CHLRE_01g017050v5, CHLRE_01g021500v5, CHLRE_01g023000v5, CHLRE_01g023650v5, CHLRE_01g027764v5, CHLRE_01g030300v5, CHLRE_01g032050v5, CHLRE_01g037150v5, CHLRE_01g038700v5, CHLRE_01g039450v5, CHLRE_01g039950v5, CHLRE_01g041050v5, CHLRE_01g045550v5, CHLRE_01g051211v5, CHLRE_01g066187v5, CHLRE_02g075050v5, CHLRE_02g081500v5, CHLRE_02g082900v5, CHLRE_02g084350v5,
CHLRE_02g090900v5, CHLRE_02g092050v5, CHLRE_02g094200v5, CHLRE_02g094250v5, CHLRE_02g095107v5, CHLRE_02g099500v5, CHLRE_02g100850v5, CHLRE_02g106200v5, CHLRE_02g107550v5, CHLRE_02g108550v5, CHLRE_02g110800v5, CHLRE_02g113100v5, CHLRE_02g144300v5, CHLRE_02g144550v5, CHLRE_02g144600v5, CHLRE_02g144650v5, CHLRE_02g144700v5, CHLRE_02g144750v5, CHLRE_02g145700v5, CHLRE_02g145750v5, CHLRE_02g147450v5, CHLRE_03g145087v5, CHLRE_03g160550v5, CHLRE_03g160750v5, CHLRE_03g160800v5,
CHLRE_03g162000v5, CHLRE_03g162450v5, CHLRE_03g168550v5, CHLRE_03g172300v5, CHLRE_03g177750v5, CHLRE_03g187050v5, CHLRE_03g189550v5, CHLRE_03g200543v5, CHLRE_03g202400v5, CHLRE_03g205850v5, CHLRE_03g206800v5, CHLRE_04g213000v5, CHLRE_04g213150v5, CHLRE_04g214050v5, CHLRE_04g214657v5, CHLRE_04g217350v5, CHLRE_04g217913v5, CHLRE_04g218650v5, CHLRE_04g220200v5, CHLRE_04g222750v5, CHLRE_04g223300v5, CHLRE_04g224700v5, CHLRE_04g226150v5, CHLRE_04g227450v5, CHLRE_05g248300v5,
CHLRE_06g250450v5, CHLRE_06g257550v5, CHLRE_06g260100v5, CHLRE_06g260200v5, CHLRE_06g260450v5, CHLRE_06g260700v5, CHLRE_06g263850v5, CHLRE_06g267800v5, CHLRE_06g270150v5, CHLRE_06g271800v5, CHLRE_06g275000v5, CHLRE_06g278750v5, CHLRE_06g281900v5, CHLRE_06g286050v5, CHLRE_06g286250v5, CHLRE_06g289150v5, CHLRE_06g292350v5, CHLRE_06g295400v5, CHLRE_06g295826v5, CHLRE_06g299600v5, CHLRE_06g301550v5, CHLRE_06g305900v5, CHLRE_06g307300v5, CHLRE_06g311000v5, CHLRE_06g311150v5,
CHLRE_06g311200v5, CHLRE_07g315200v5, CHLRE_07g321951v5, CHLRE_07g325740v5, CHLRE_07g325741v5, CHLRE_07g329050v5, CHLRE_07g337850v5, CHLRE_07g340600v5, CHLRE_07g340700v5, CHLRE_07g351950v5, CHLRE_07g353300v5, CHLRE_07g353850v5, CHLRE_07g355100v5, CHLRE_07g355150v5, CHLRE_08g358400v5, CHLRE_08g358526v5, CHLRE_08g358570v5, CHLRE_08g360200v5, CHLRE_08g360250v5, CHLRE_08g366000v5, CHLRE_08g379350v5, CHLRE_08g379550v5, CHLRE_08g382350v5, CHLRE_09g386650v5, CHLRE_09g387060v5,
CHLRE_09g387838v5, CHLRE_09g389356v5, CHLRE_09g392060v5, CHLRE_09g393250v5, CHLRE_09g394800v5, CHLRE_09g394850v5, CHLRE_09g395288v5, CHLRE_09g395700v5, CHLRE_09g396000v5, CHLRE_09g396350v5, CHLRE_09g396950v5, CHLRE_09g399141v5, CHLRE_09g399326v5, CHLRE_09g400950v5, CHLRE_09g401293v5, CHLRE_09g404100v5, CHLRE_09g404450v5, CHLRE_09g406350v5, CHLRE_09g409750v5, CHLRE_09g410800v5, CHLRE_09g410850v5, CHLRE_09g415900v5, CHLRE_10g419700v5, CHLRE_10g421650v5, CHLRE_10g433400v5,
CHLRE_10g435650v5, CHLRE_10g437350v5, CHLRE_10g439050v5, CHLRE_10g443900v5, CHLRE_10g444900v5, CHLRE_10g445850v5, CHLRE_10g448450v5, CHLRE_10g449100v5, CHLRE_10g454734v5, CHLRE_10g457750v5, CHLRE_11g467535v5, CHLRE_11g467679v5, CHLRE_11g467726v5, CHLRE_11g467754v5, CHLRE_11g467759v5, CHLRE_11g479950v5, CHLRE_12g486600v5, CHLRE_12g489400v5, CHLRE_12g490050v5, CHLRE_12g490100v5, CHLRE_12g491600v5, CHLRE_12g493000v5, CHLRE_12g493404v5, CHLRE_12g499700v5, CHLRE_12g501000v5,
CHLRE_12g503000v5, CHLRE_12g515750v5, CHLRE_12g519500v5, CHLRE_12g521851v5, CHLRE_12g521950v5, CHLRE_12g523100v5, CHLRE_12g523250v5, CHLRE_12g530350v5, CHLRE_12g530400v5, CHLRE_12g532500v5, CHLRE_12g546350v5, CHLRE_12g547900v5, CHLRE_12g548152v5, CHLRE_13g564850v5, CHLRE_13g572200v5, CHLRE_13g573950v5, CHLRE_13g576050v5, CHLRE_13g580150v5, CHLRE_13g581400v5, CHLRE_14g610750v5, CHLRE_14g615900v5, CHLRE_14g625300v5, CHLRE_14g625350v5, CHLRE_14g627251v5, CHLRE_14g627350v5,
CHLRE_14g629650v5, CHLRE_15g641200v5, CHLRE_15g643385v5, CHLRE_16g648300v5, CHLRE_16g649466v5, CHLRE_16g650200v5, CHLRE_16g655200v5, CHLRE_16g656150v5, CHLRE_16g658750v5, CHLRE_16g658850v5, CHLRE_16g660000v5, CHLRE_16g663600v5, CHLRE_16g663800v5, CHLRE_16g671250v5, CHLRE_16g672650v5, CHLRE_16g675300v5, CHLRE_16g676757v5, CHLRE_16g676900v5, CHLRE_16g680200v5, CHLRE_16g683259v5, CHLRE_16g683595v5, CHLRE_16g686750v5, CHLRE_16g686800v5, CHLRE_16g686850v5, CHLRE_16g687000v5,
CHLRE_16g687450v5, CHLRE_16g688000v5, CHLRE_16g688850v5, CHLRE_16g695500v5, CHLRE_16g695950v5, CHLRE_17g697950v5, CHLRE_17g702700v5, CHLRE_17g703250v5, CHLRE_17g703800v5, CHLRE_17g707700v5, CHLRE_17g713200v5, CHLRE_17g713350v5, CHLRE_17g714150v5, CHLRE_17g714200v5, CHLRE_17g714450v5, CHLRE_17g716800v5, CHLRE_17g723350v5, CHLRE_17g725650v5, CHLRE_17g731300v5, CHLRE_17g739650v5, CHLRE_17g747797v5, CHLRE_18g748947v5, CHLRE_18g748997v5

Solute transport > channels (51):
- CHLRE_01g012700v5 (uncharacterized protein)
- CHLRE_11g474700v5 (uncharacterized protein)
- CHLRE_03g168605v5 (uncharacterized protein)
- CHLRE_16g662600v5 (uncharacterized protein)
- CHLRE_06g293051v5 (uncharacterized protein)
- CHLRE_12g550277v5 (uncharacterized protein)
- CHLRE_05g247050v5 (uncharacterized protein)
- CHLRE_02g111050v5 (uncharacterized protein)
- CHLRE_07g329300v5 (uncharacterized protein)
- CHLRE_03g199600v5 (uncharacterized protein)
- CHLRE_01g055432v5 (uncharacterized protein)
- CHLRE_01g035750v5 (uncharacterized protein)
- CHLRE_08g360600v5 (uncharacterized protein)
- CHLRE_01g038100v5 (uncharacterized protein)
- CHLRE_01g012750v5 (uncharacterized protein)
- CHLRE_07g355300v5 (uncharacterized protein)
- CHLRE_16g685650v5 (uncharacterized protein)
- CHLRE_07g329882v5 (uncharacterized protein)
- CHLRE_06g261750v5 (uncharacterized protein)
- CHLRE_08g367700v5 (uncharacterized protein)
- CHLRE_13g569850v5 (uncharacterized protein)
- CHLRE_07g355650v5 (uncharacterized protein)
- CHLRE_17g706900v5 (uncharacterized protein)
- CHLRE_06g277650v5 (uncharacterized protein)
- CHLRE_06g291950v5 (uncharacterized protein)
- CHLRE_01g012850v5 (uncharacterized protein)
- CHLRE_13g585400v5 (uncharacterized protein)
- CHLRE_50g761497v5 (uncharacterized protein)
- CHLRE_01g012650v5 (uncharacterized protein)
- CHLRE_12g505800v5 (uncharacterized protein)
- CHLRE_13g570600v5 (uncharacterized protein)
- CHLRE_07g352750v5 (uncharacterized protein)
- CHLRE_16g663450v5 (uncharacterized protein)
- CHLRE_16g663400v5 (uncharacterized protein)
- CHLRE_09g400750v5 (uncharacterized protein)
- CHLRE_09g402108v5 (uncharacterized protein)
- CHLRE_12g531000v5 (uncharacterized protein)
- CHLRE_01g038800v5 (uncharacterized protein)
- CHLRE_02g144006v5 (uncharacterized protein)
- CHLRE_03g183050v5 (uncharacterized protein)
- CHLRE_17g729200v5 (uncharacterized protein)
- CHLRE_03g168600v5 (uncharacterized protein)
- CHLRE_13g591100v5 (uncharacterized protein)
- CHLRE_02g101500v5 (uncharacterized protein)
- CHLRE_03g159254v5 (uncharacterized protein)
- CHLRE_01g032800v5 (uncharacterized protein)
- CHLRE_10g453400v5 (uncharacterized protein)
- CHLRE_01g035600v5 (uncharacterized protein)
- CHLRE_12g499350v5 (uncharacterized protein)
- CHLRE_14g629920v5 (uncharacterized protein)
- CHLRE_12g542569v5 (uncharacterized protein)

Solute transport > porins (4):
- CHLRE_01g013700v5 (uncharacterized protein)
- CHLRE_05g241950v5 (uncharacterized protein)
- CHLRE_09g416800v5 (uncharacterized protein)
- CHLRE_17g720550v5 (uncharacterized protein)

Identifier: 24
Child terms with annotated genes: Solute transport > primary active transport (70); Solute transport > carrier-mediated transport (248); Solute transport > channels (51); Solute transport > porins (4)
